One subsystem of Gut microbiome atlas model msp_0404, a genome-scale metabolic model of unclassified Clostridiales 5 (metagenomic species pangenome msp_0404): 5 reactions.
The model file names no subsystems; reactions are grouped by the subsystem or pathway that their identifiers have in BiGG, VMH, KEGG or MetaCyc, so a group may be only a fragment of its pathway.

1. Indole-3-acetaldehyde:NAD+ oxidoreductase, EC 1.2.1.3
   H2O + NAD + Indoleacetaldehyde => NADH + 2 H+ + Indoleacetate  (cytosol)

2. 3-Indoleacetonitrile aminohydrolase, EC 3.5.5.1
   2 H2O + 3-Indoleacetonitrile <=> NH3 + Indoleacetate  (cytosol)

3. Indole-3-acetamide amidohydrolase, EC 3.5.1.4
   H2O + Indole-3-acetamide => NH3 + Indoleacetate  (cytosol)

4. 5-Hydroxyindoleacetaldehyde:NAD+ oxidoreductase, EC 1.2.1.3
   H2O + NAD + 5-Hydroxyindoleacetaldehyde => NADH + 2 H+ + 5-Hydroxyindoleacetate  (cytosol)

5. Hydorogen-peroxide:hydrogen-peroxide oxidoreductase, EC 1.11.1.6
   4 O2 + 2 3-Hydroxyanthranilate => 2 H2O2 + 2 O2- + Cinnavalininate  (cytosol)

Subsystem: Tryptophan metabolism